Organism: Amphibacillus xylanus NBRC 15112, genome GCF_000307165.1 (Bacilli); 2 of 6 orthologous groups of one pathway present.

- RnfC, Na+-translocating ferredoxin:NAD+ oxidoreductase  RNF, RnfC subunit (COG4656; EC 7.2.1.2): AXY_RS12030 (WP_015011104.1, 439 aa)
  2 reduced [2Fe-2S]-[ferredoxin] + Na(+)(in) + NAD(+) + H(+) = 2 oxidized [2Fe-2S]-[ferredoxin] + Na(+)(out) + NADH
- RnfD, Na+-translocating ferredoxin:NAD+ oxidoreductase  RNF, RnfD subunit (COG4658; EC 7.2.1.2): AXY_RS12025 (WP_015011103.1, 330 aa)
  2 reduced [2Fe-2S]-[ferredoxin] + Na(+)(in) + NAD(+) + H(+) = 2 oxidized [2Fe-2S]-[ferredoxin] + Na(+)(out) + NADH
Not found in this genome: RnfA (COG4657), RnfB (COG2878), RnfE (COG4660), RnfG (COG4659)

Pathway or system: Na+-translocating Fd:NADH oxidoreductase.
